Organism: Streptomyces scopuliridis RB72. Proteins placed by automatic annotation (unreviewed entries).

Sub-pathway: dUMP from dCTP
Step 1 of 1: dCTP deaminase (dUMP-forming) (EC 3.5.4.30). Genes: dcd (Y717_17320, A0A2T7T7N4)
  dCTP + 2 H2O = dUMP + NH4(+) + diphosphate [RHEA:19205]

Sub-pathway: dUMP from dCTP (dUTP route)
Step 2 of 2: dUTP diphosphatase (EC 3.6.1.23). Genes: dut (Y717_01095, A0A2T7T271)
  dUTP + H2O = dUMP + diphosphate + H(+) [RHEA:10248]

Pathway: dUMP biosynthesis (pyrimidine metabolism) in Streptomyces scopuliridis RB72.
